Vitamin B6 metabolism in Paeniclostridium sordellii JGS6961
Subsystem of AGORA2 Paeniclostridium sordellii JGS6961, a genome-scale metabolic model of Paeniclostridium sordellii JGS6961, version 2.01. It holds 5 reactions and 3 genes.
Reactions are grouped by the subsystem they have in other AGORA2 strains.

1. Erythrose 4-phosphate dehydrogenase, EC 1.2.1.72
   D-Erythrose 4-phosphate + H2O + NAD+ <-> 4-Phospho-D-erythronate + 2 H+ + NADH  (cytoplasm)
   Genes: Paeniclostridium_sordellii_JGS6961__.RAST.CDS.2848 or Paeniclostridium_sordellii_JGS6961__.RAST.CDS.624
   MetaNetX MNXR1822

2. Pyridoxine biosynthesis glutamine amidotransferase, EC 2.4.2.-
   Glyceraldehyde 3-phosphate + L-glutamine + D-ribulose 5-phosphate(2-) -> L-glutamate + 3 H2O + H+ + phosphate + Pyridoxal 5-phosphate  (cytoplasm)
   MetaNetX MNXR79873

3. Pyridoxamine Kinase, EC 2.7.1.35
   ATP + Pyridoxamine -> ADP + H+ + Pyridoxamine 5-phosphate  (cytoplasm)
   Genes: Paeniclostridium_sordellii_JGS6961__.RAST.CDS.672
   Rhea 25107; KEGG R02493; MetaNetX MNXR103357

4. Pyridoxal Kinase, EC 2.7.1.35
   ATP + Pyridoxal -> ADP + H+ + Pyridoxal 5-phosphate  (cytoplasm)
   Genes: Paeniclostridium_sordellii_JGS6961__.RAST.CDS.672
   Rhea 10227; KEGG R00174; MetaNetX MNXR103361

5. Pyridoxine Kinase, EC 2.7.1.35
   ATP + Pyridoxine -> ADP + H+ + Pyridoxine 5-phosphate  (cytoplasm)
   Genes: Paeniclostridium_sordellii_JGS6961__.RAST.CDS.672
   Rhea 25111; KEGG R01909; MetaNetX MNXR103362

Genes: Paeniclostridium_sordellii_JGS6961__.RAST.CDS.2848, Paeniclostridium_sordellii_JGS6961__.RAST.CDS.624, Paeniclostridium_sordellii_JGS6961__.RAST.CDS.672